A KEGG organism pathway
Organism: Desulfofundulus kuznetsovii (Prokaryotes > Bacteria > Clostridia > Desulfofundulus)
Projected from a reference pathway through KEGG orthologs, so not all of it need apply to this organism.

[Reactions]
* L-Aspartate => 4-Phospho-L-aspartate. ATP + L-Aspartate <=> ADP + 4-Phospho-L-aspartate (R00480, EC 2.7.2.4). Catalysed by aspartate kinase: Desku_2525.
* Sulfate => Adenylyl sulfate. ATP + Sulfate <=> Diphosphate + Adenylyl sulfate (R00529, EC 2.7.7.4). Catalysed by sulfate adenylyltransferase: Desku_1071.
* Pyruvate + L-Aspartate 4-semialdehyde => (2S,4S)-4-Hydroxy-2,3,4,5-tetrahydrodipicolinate. L-Aspartate 4-semialdehyde + Pyruvate <=> (2S,4S)-4-Hydroxy-2,3,4,5-tetrahydrodipicolinate + H2O (R10147, EC 4.3.3.7). Catalysed by 4-hydroxy-tetrahydrodipicolinate synthase: Desku_2524.
* (2S,4S)-4-Hydroxy-2,3,4,5-tetrahydrodipicolinate => 2,3,4,5-Tetrahydrodipicolinate. 2,3,4,5-Tetrahydrodipicolinate + NAD+ + H2O <=> (2S,4S)-4-Hydroxy-2,3,4,5-tetrahydrodipicolinate + NADH + H+ (R04198, EC 1.17.1.8). Catalysed by 4-hydroxy-tetrahydrodipicolinate reductase: Desku_2529.
* (2S,4S)-4-Hydroxy-2,3,4,5-tetrahydrodipicolinate => 2,3,4,5-Tetrahydrodipicolinate. 2,3,4,5-Tetrahydrodipicolinate + NADP+ + H2O <=> (2S,4S)-4-Hydroxy-2,3,4,5-tetrahydrodipicolinate + NADPH + H+ (R04199, EC 1.17.1.8). Catalysed by 4-hydroxy-tetrahydrodipicolinate reductase: Desku_2529.
* (S)-4-Hydroxymandelate => 4-Hydroxyphenylglyoxylate. (S)-4-Hydroxymandelate + Oxygen <=> 4-Hydroxyphenylglyoxylate + Hydrogen peroxide (R06633, EC 1.1.3.46). Catalysed by 4-hydroxymandelate oxidase: Desku_2803.

[Other genes on the map]
* Desku_2526: aspartate-semialdehyde dehydrogenase [K00133; EC 1.2.1.11]

The pathway described above: Monobactam biosynthesis - Desulfofundulus kuznetsovii
KEGG pathway dku00261
Class: Metabolism > Biosynthesis of other secondary metabolites
